Pathway: Nucleotide excision repair - Candidatus Megaera endosymbiont of Mesostigma viride
KEGG pathway menm03420
Organism: Candidatus Megaera endosymbiont of Mesostigma viride (Prokaryotes > Bacteria > Alphaproteobacteria > Megaera)
Derived from the reference map by orthology, which does not show that the pathway is active here.
Class: Genetic Information Processing > Replication and repair

Genes:
  mfd (LF888_01605): transcription-repair coupling factor [K03723; EC 5.6.2.4]
  uvrA (LF888_02895): excinuclease ABC subunit UvrA [K03701]
  uvrB (LF888_02620): excinuclease ABC subunit UvrB [K03702]
  uvrC (LF888_02975): excinuclease ABC subunit UvrC [K03703]
  LF888_02085: UvrD-helicase domain-containing protein [K03657; EC 5.6.2.4]
  ligA (LF888_03275): NAD-dependent DNA ligase LigA [K01972; EC 6.5.1.2]
